# Protein homeostasis > ubiquitin-proteasome system > ubiquitin-fold protein conjugation > UFM conjugation > ubiquitin-fold protein (UFM)

Organism: Fragaria vesca
Source: MapMan bin assignment (PLAZA 5.0)

Genes assigned to this bin (1):
- FvH4_2g26390

Identifier: 19.2.2.6.1
Parent bin: Protein homeostasis > ubiquitin-proteasome system > ubiquitin-fold protein conjugation > UFM conjugation
